Oxidative phosphorylation in Clinostomum marginatum

Class: Energy metabolism. Proteins placed by automatic annotation (unreviewed entries).

Member: cytochrome-c oxidase (EC 7.1.1.9). Genes: COI (F5ANT7), S5MJQ9, A0A1B3PCZ5, A0A1S5RWR2, A0A2Z4HQH3
  4 Fe(II)-[cytochrome c] + O2 + 8 H(+)(in) = 4 Fe(III)-[cytochrome c] + 2 H2O + 4 H(+)(out) [RHEA:11436]
